# Multi-process regulation > Rop-GTPase regulatory system > small GTPase (ROP)

Organism: Saccharum spontaneum
Source: MapMan bin assignment (PLAZA 5.0)

Genes assigned to this bin (11):
Sspon.04G0000100-3D, Sspon.04G0003700-4D, Sspon.04G0003700-1P, Sspon.07G0024850-1P, Sspon.04G0003700-1A, Sspon.04G0003700-2B, Sspon.04G0000100-1A, Sspon.07G0004430-1A, Sspon.04G0023240-1B, Sspon.07G0036370-1D, Sspon.04G0000100-2C

Identifier: 27.4.1
Parent bin: Multi-process regulation > Rop-GTPase regulatory system
